A KEGG organism pathway
Organism: Oryzomicrobium terrae (Prokaryotes > Bacteria > Betaproteobacteria > Oryzomicrobium)
Genes are placed on KEGG's reference pathway by orthology. The organism may not use every step.
Only part of this genome's gene assignments is listed here.

Reactions
- L-Aspartate => 4-Phospho-L-aspartate. ATP + L-Aspartate <=> ADP + 4-Phospho-L-aspartate (R00480, EC 2.7.2.4). Catalysed by aspartate kinase: lysC (OTERR_20360).
- Sulfate => Adenylyl sulfate. ATP + Sulfate <=> Diphosphate + Adenylyl sulfate (R00529, EC 2.7.7.4). Catalysed by sulfate adenylyltransferase subunit 1: cysN (OTERR_18580); sulfate adenylyltransferase subunit 2: cysD (OTERR_18570).
- Pyruvate + L-Aspartate 4-semialdehyde => (2S,4S)-4-Hydroxy-2,3,4,5-tetrahydrodipicolinate. L-Aspartate 4-semialdehyde + Pyruvate <=> (2S,4S)-4-Hydroxy-2,3,4,5-tetrahydrodipicolinate + H2O (R10147, EC 4.3.3.7). Catalysed by 4-hydroxy-tetrahydrodipicolinate synthase: dapA (OTERR_21570).
- (2S,4S)-4-Hydroxy-2,3,4,5-tetrahydrodipicolinate => 2,3,4,5-Tetrahydrodipicolinate. 2,3,4,5-Tetrahydrodipicolinate + NAD+ + H2O <=> (2S,4S)-4-Hydroxy-2,3,4,5-tetrahydrodipicolinate + NADH + H+ (R04198, EC 1.17.1.8). Catalysed by 4-hydroxy-tetrahydrodipicolinate reductase: dapB (OTERR_10830).
- (2S,4S)-4-Hydroxy-2,3,4,5-tetrahydrodipicolinate => 2,3,4,5-Tetrahydrodipicolinate. 2,3,4,5-Tetrahydrodipicolinate + NADP+ + H2O <=> (2S,4S)-4-Hydroxy-2,3,4,5-tetrahydrodipicolinate + NADPH + H+ (R04199, EC 1.17.1.8). Catalysed by 4-hydroxy-tetrahydrodipicolinate reductase: dapB.
- (S)-4-Hydroxymandelate => 4-Hydroxyphenylglyoxylate. (S)-4-Hydroxymandelate + Oxygen <=> 4-Hydroxyphenylglyoxylate + Hydrogen peroxide (R06633, EC 1.1.3.46). Catalysed by 4-hydroxymandelate oxidase: lldD (OTERR_15390).

Other genes on the map
- asd (OTERR_10320): aspartate-semialdehyde dehydrogenase [K00133; EC 1.2.1.11]

The pathway described above: Monobactam biosynthesis - Oryzomicrobium terrae
KEGG pathway otr00261
Class: Metabolism > Biosynthesis of other secondary metabolites
